Bacterial cellulose biosynthesis in Roseicella frigidaeris

Class: Glycan metabolism. Proteins placed by automatic annotation (unreviewed entries).

Member: cellulose synthase (UDP-forming) (EC 2.4.1.12). Genes: bcsA (DOO78_19340, A0A327MB38)
  [(1->4)-beta-D-glucosyl](n) + UDP-alpha-D-glucose = [(1->4)-beta-D-glucosyl](n+1) + UDP + H(+) [RHEA:19929]
Other members. Genes: DOO78_19345 (A0A327M3P0)
